Na+-translocating Fd:NADH oxidoreductase in Mucispirillum schaedleri ASF457

Genome GCF_000487995.2 (Deferribacterota); 6 of 6 orthologous groups present.

- RnfA, Na+-translocating ferredoxin:NAD+ oxidoreductase RNF, RnfA subunit (COG4657; EC 7.2.1.2): N508_RS00535 (WP_023276699.1, 192 aa)
  2 reduced [2Fe-2S]-[ferredoxin] + Na(+)(in) + NAD(+) + H(+) = 2 oxidized [2Fe-2S]-[ferredoxin] + Na(+)(out) + NADH
- RnfB, Na+-translocating ferredoxin:NAD+ oxidoreductase RNF, RnfB subunit (COG2878; EC 7.2.1.2): N508_RS00540 (WP_023276698.1, 257 aa)
  2 reduced [2Fe-2S]-[ferredoxin] + Na(+)(in) + NAD(+) + H(+) = 2 oxidized [2Fe-2S]-[ferredoxin] + Na(+)(out) + NADH
- RnfC, Na+-translocating ferredoxin:NAD+ oxidoreductase  RNF, RnfC subunit (COG4656; EC 7.2.1.2): N508_RS00515 (WP_023276703.1, 432 aa)
  2 reduced [2Fe-2S]-[ferredoxin] + Na(+)(in) + NAD(+) + H(+) = 2 oxidized [2Fe-2S]-[ferredoxin] + Na(+)(out) + NADH
- RnfD, Na+-translocating ferredoxin:NAD+ oxidoreductase  RNF, RnfD subunit (COG4658; EC 7.2.1.2): N508_RS00520 (WP_023276702.1, 326 aa)
  2 reduced [2Fe-2S]-[ferredoxin] + Na(+)(in) + NAD(+) + H(+) = 2 oxidized [2Fe-2S]-[ferredoxin] + Na(+)(out) + NADH
- RnfE, Na+-translocating ferredoxin:NAD+ oxidoreductase  RNF, RnfE subunit (COG4660; EC 7.2.1.2): N508_RS00530 (WP_023276700.1, 199 aa)
  2 reduced [2Fe-2S]-[ferredoxin] + Na(+)(in) + NAD(+) + H(+) = 2 oxidized [2Fe-2S]-[ferredoxin] + Na(+)(out) + NADH
- RnfG, Na+-translocating ferredoxin:NAD+ oxidoreductase RNF, RnfG subunit (COG4659; EC 7.2.1.2): N508_RS00525 (WP_023276701.1, 181 aa)
  2 reduced [2Fe-2S]-[ferredoxin] + Na(+)(in) + NAD(+) + H(+) = 2 oxidized [2Fe-2S]-[ferredoxin] + Na(+)(out) + NADH
